UDP-alpha-D-glucuronate biosynthesis in Exiguobacterium oxidotolerans

Class: Nucleotide-sugar biosynthesis. Proteins placed by automatic annotation (unreviewed entries).

Sub-pathway: UDP-alpha-D-glucuronate from UDP-alpha-D-glucose
Step 1 of 1: UDP-glucose 6-dehydrogenase (EC 1.1.1.22). Genes: ywqF (EXIGUO9Y_260062, A0A653I8W6), ugd (EXIGUO9Y_260083, A0A653I9R6)
  UDP-alpha-D-glucose + 2 NAD(+) + H2O = UDP-alpha-D-glucuronate + 2 NADH + 3 H(+) [RHEA:23596]
